One carbon pool by folate - Cohnella sp. LGH
KEGG pathway cohl00670
Organism: Cohnella sp. LGH (Prokaryotes > Bacteria > Bacilli > Cohnella)
Derived from the reference map by orthology, which does not show that the pathway is active here.
Only part of this genome's gene assignments is listed here.
Class: Metabolism > Metabolism of cofactors and vitamins

Reactions
  5,10-Methylenetetrahydrofolate <=> 5,10-Methenyltetrahydrofolate. 5,10-Methylenetetrahydrofolate + NADP+ <=> 5,10-Methenyltetrahydrofolate + NADPH (R01220, EC 1.5.1.5). Catalysed by methylenetetrahydrofolate dehydrogenase (NADP+) / methenyltetrahydrofolate cyclohydrolase: folD (J4772_10270).
  5,10-Methenyltetrahydrofolate <=> 10-Formyltetrahydrofolate. 5,10-Methenyltetrahydrofolate + H2O <=> 10-Formyltetrahydrofolate + H+ (R01655, EC 3.5.4.9). Catalysed by methylenetetrahydrofolate dehydrogenase (NADP+) / methenyltetrahydrofolate cyclohydrolase: folD.
  5-Methyltetrahydrofolate <=> Tetrahydrofolate. 5-Methyltetrahydrofolate + L-Homocysteine <=> Tetrahydrofolate + L-Methionine (R00946, EC 2.1.1.13). Catalysed by 5-methyltetrahydrofolate--homocysteine methyltransferase: metH (J4772_12175).
  5,10-Methylenetetrahydrofolate <=> Dihydrofolate. dUMP + 5,10-Methylenetetrahydrofolate <=> Dihydrofolate + dTMP (R02101, EC 2.1.1.45). Catalysed by thymidylate synthase: thyA (J4772_12325).
  10-Formyltetrahydrofolate => Tetrahydrofolate. 10-Formyltetrahydrofolate + H2O <=> Formate + Tetrahydrofolate (R00944, EC 3.5.1.10). Catalysed by formyltetrahydrofolate deformylase: purU (J4772_03605).

Other genes on the map
  gcvPA (J4772_29465): glycine cleavage system P protein (glycine dehydrogenase) subunit 1 [K00282; EC 1.4.4.2]
  lpdA (J4772_10350): dihydrolipoyl dehydrogenase [K00382; EC 1.8.1.4]
  lpdA (J4772_12305): dihydrolipoyl dehydrogenase [K00382; EC 1.8.1.4]
